Arginine and proline metabolism - Glycine soja (wild soybean)
KEGG pathway gsj00330
Organism: Glycine soja (wild soybean) (Eukaryotes > Plants > Eudicots > Pea family)
Projected from a reference pathway through KEGG orthologs, so not all of it need apply to this organism.
Class: Metabolism > Amino acid metabolism

## Proline metabolism (module M00972, complete in this genome)
(1) L-Ornithine <=> L-Glutamate 5-semialdehyde. L-Ornithine + 2-Oxoglutarate <=> L-Glutamate 5-semialdehyde + L-Glutamate (R00667, EC 2.6.1.13). Catalysed by ornithine--oxo-acid transaminase: 114412775, 114421575.
(2) L-Glutamate 5-semialdehyde <=> (S)-1-Pyrroline-5-carboxylate. L-Glutamate 5-semialdehyde <=> (S)-1-Pyrroline-5-carboxylate + H2O (R03314). Non-enzymatic.
(3) (S)-1-Pyrroline-5-carboxylate <=> L-Proline. L-Proline + NAD+ <=> (S)-1-Pyrroline-5-carboxylate + NADH + H+ (R01248, EC 1.5.1.2). Catalysed by pyrroline-5-carboxylate reductase: 114400782, 114406647. Alternatively: L-Proline + NADP+ <=> (S)-1-Pyrroline-5-carboxylate + NADPH + H+ (R01251, EC 1.5.1.2). Catalysed by pyrroline-5-carboxylate reductase: 114400782, 114406647.
(4) L-Proline => (S)-1-Pyrroline-5-carboxylate. L-Proline + Quinone <=> (S)-1-Pyrroline-5-carboxylate + Hydroquinone (R01253, EC 1.5.5.2). Catalysed by proline dehydrogenase: 114382612, 114396694, 114399189, 114400415, 114424585.

## Proline biosynthesis, glutamate => proline (module M00015, complete in this genome)
(1) L-Glutamate => L-Glutamyl 5-phosphate. ATP + L-Glutamate <=> ADP + L-Glutamyl 5-phosphate (R00239, EC 2.7.2.11). Catalysed by delta-1-pyrroline-5-carboxylate synthetase: 114384414, 114394645, 114395792, 114398618, 114406181, 114414889, 114418968.
(2) L-Glutamyl 5-phosphate => L-Glutamate 5-semialdehyde. L-Glutamate 5-semialdehyde + Orthophosphate + NADP+ <=> L-Glutamyl 5-phosphate + NADPH + H+ (R03313, EC 1.2.1.41). Catalysed by delta-1-pyrroline-5-carboxylate synthetase: 114384414, 114394645, 114395792, 114398618, 114406181, 114414889, 114418968.
(3) L-Glutamate 5-semialdehyde <=> (S)-1-Pyrroline-5-carboxylate. L-Glutamate 5-semialdehyde <=> (S)-1-Pyrroline-5-carboxylate + H2O (R03314). Non-enzymatic.
(4) (S)-1-Pyrroline-5-carboxylate <=> L-Proline. Reaction R01251 (114400782, 114406647), as in step 3 of module M00972.

## Polyamine biosynthesis, arginine => ornithine => putrescine (module M00134, complete in this genome)
(1) L-Arginine => L-Ornithine. L-Arginine + H2O <=> L-Ornithine + Urea (R00551, EC 3.5.3.1). Catalysed by arginase: 114391924, 114405896, 114417391.
(2) L-Ornithine => Putrescine. L-Ornithine <=> Putrescine + CO2 (R00670, EC 4.1.1.17). Catalysed by ornithine decarboxylase: 114408536, 114414556.

## Polyamine biosynthesis, arginine => agmatine => putrescine => spermidine (module M00133, partly present)
(1) L-Arginine => Agmatine. L-Arginine <=> Agmatine + CO2 (R00566, EC 4.1.1.19). Catalysed by arginine decarboxylase: 114408427, 114414448.
(2) Agmatine => Putrescine. Reaction R01157. No gene is listed for this step.
(3) New starting compound: S-Adenosyl-L-methionine => S-Adenosylmethioninamine. S-Adenosyl-L-methionine + H+ <=> S-Adenosylmethioninamine + CO2 (R00178, EC 4.1.1.50). Catalysed by S-adenosylmethionine decarboxylase: 114373732, 114387707, 114388247, 114392659, 114393040, 114396169, 114412763, 114420106, 114422789.
(4) S-Adenosylmethioninamine + Putrescine => Spermidine. S-Adenosylmethioninamine + Putrescine <=> 5'-Methylthioadenosine + Spermidine (R01920, EC 2.5.1.16). Catalysed by spermidine synthase: 114380155, 114391877, 114391993, 114397734, 114401984, 114409994, 114410313, 114410855, 114411936, 114411949, 114414034, 114415530, 114423171.

## Further reactions
  N4-Acetylaminobutanal => 4-Acetamidobutanoate. N4-Acetylaminobutanal + NAD+ + H2O <=> 4-Acetamidobutanoate + NADH + H+ (R05050, EC 1.2.1.3). Catalysed by aldehyde dehydrogenase (NAD+): 114372871, 114374306, 114375692, 114379111, 114380160, 114380766, 114381773, 114383616, 114386778, 114389384, 114393880, 114396613, 114409982, 114410409, 114415421, 114416464, 114420931, 114423167; aldehyde dehydrogenase family 7 member A1: 114367858, 114386830.
  L-Glutamate 5-semialdehyde => L-Glutamate. L-Glutamate 5-semialdehyde + NADP+ + H2O <=> L-Glutamate + NADPH + H+ (R13148, EC 1.2.1.88). Catalysed by 1-pyrroline-5-carboxylate dehydrogenase: 114394037, 114411877, 114413789.
  L-Arginine => N(omega)-Hydroxyarginine. L-Arginine + Oxygen + NADPH + H+ <=> N(omega)-Hydroxyarginine + NADP+ + H2O (R00558, EC 1.14.13.39). Catalysed by nitric oxide-associated protein 1, plant: 114378370, 114425871.
  N(omega)-Hydroxyarginine => Nitric oxide. NADPH + 2 N(omega)-Hydroxyarginine + 2 Oxygen + H+ <=> NADP+ + 2 Nitric oxide + 2 L-Citrulline + 2 H2O (R00111, EC 1.14.13.39). Catalysed by nitric oxide-associated protein 1, plant: 114378370, 114425871.
  4-Guanidinobutanamide => 4-Guanidinobutanoate. 4-Guanidinobutanamide + H2O <=> 4-Guanidinobutanoate + Ammonia (R03180, EC 3.5.1.4). Catalysed by amidase: 114372223, 114403635, 114412849, 114421632.
  Agmatine => N-Carbamoylputrescine. Agmatine + H2O <=> N-Carbamoylputrescine + Ammonia (R01416, EC 3.5.3.12). Catalysed by agmatine deiminase: 114394071.
  N-Carbamoylputrescine => Putrescine. N-Carbamoylputrescine + H2O <=> Putrescine + CO2 + Ammonia (R01152, EC 3.5.1.53). Catalysed by N-carbamoylputrescine amidase: 114373898, 114379080, 114421421.
  4-Aminobutyraldehyde => 4-Aminobutanoate. 4-Aminobutyraldehyde + NADP+ + H2O <=> 4-Aminobutanoate + NADPH + H+ (R01986, EC 1.2.1.3). Catalysed by aldehyde dehydrogenase (NAD+): 114372871, 114374306, 114375692, 114379111, 114380160, 114380766, 114381773, 114383616, 114386778, 114389384, 114393880, 114396613, 114409982, 114410409, 114415421, 114416464, 114420931, 114423167; aldehyde dehydrogenase family 7 member A1: 114367858, 114386830.
  4-Aminobutyraldehyde => 4-Aminobutanoate. 4-Aminobutyraldehyde + NAD+ + H2O <=> 4-Aminobutanoate + NADH + H+ (R02549, EC 1.2.1.3). Catalysed by aldehyde dehydrogenase (NAD+): 114372871, 114374306, 114375692, 114379111, 114380160, 114380766, 114381773, 114383616, 114386778, 114389384, 114393880, 114396613, 114409982, 114410409, 114415421, 114416464, 114420931, 114423167; aldehyde dehydrogenase family 7 member A1: 114367858, 114386830.
  Spermidine => 4-Aminobutyraldehyde. Spermidine + Oxygen + H2O <=> 1,3-Diaminopropane + 4-Aminobutyraldehyde + Hydrogen peroxide (R01914, EC 1.5.3.14). Catalysed by polyamine oxidase: 114369377, 114370240, 114387236.
  Spermine => Spermidine. Spermine + Oxygen + H2O <=> Spermidine + 3-Aminopropanal + Hydrogen peroxide (R09076, EC 1.5.3.16, 1.5.3.17). Catalysed by spermine oxidase: 114368651, 114381343, 114388459, 114392638; polyamine oxidase: 114369377, 114370240, 114387236; polyamine oxidase: 114382235, 114384726, 114385073, 114396367, 114396607, 114397655, 114401509, 114423310.
  Spermidine => Putrescine. Spermidine + Oxygen + H2O <=> Putrescine + 3-Aminopropanal + Hydrogen peroxide (R09077, EC 1.5.3.17). Catalysed by polyamine oxidase: 114382235, 114384726, 114385073, 114396367, 114396607, 114397655, 114401509, 114423310.
  L-Glutamate 5-semialdehyde => L-Glutamate. L-Glutamate 5-semialdehyde + NAD+ + H2O <=> L-Glutamate + NADH + H+ (R00245, EC 1.2.1.88). Catalysed by 1-pyrroline-5-carboxylate dehydrogenase: 114394037, 114411877, 114413789.
  (S)-1-Pyrroline-5-carboxylate => L-Glutamate. (S)-1-Pyrroline-5-carboxylate + NAD+ + 2 H2O <=> L-Glutamate + NADH + H+ (R00707, EC 1.2.1.88). Catalysed by 1-pyrroline-5-carboxylate dehydrogenase: 114394037, 114411877, 114413789.
  L-Proline => Hydroxyproline. L-Proline + 2-Oxoglutarate + Oxygen <=> Hydroxyproline + Succinate + CO2 (R01252, EC 1.14.11.2). Catalysed by prolyl 4-hydroxylase: 114367113, 114370486, 114370952, 114372687, 114376016, 114377529, 114377607, 114381196, 114382472, 114388432, 114389740, 114390128, 114393286, 114394074, 114397332, 114398043, 114401977, 114402981, 114403478, 114404143, 114408543, 114412473, 114414563, 114419492, 114420098, 114422227.
  L-1-Pyrroline-3-hydroxy-5-carboxylate => Hydroxyproline. Hydroxyproline + NAD+ <=> L-1-Pyrroline-3-hydroxy-5-carboxylate + NADH + H+ (R03291, EC 1.5.1.2). Catalysed by pyrroline-5-carboxylate reductase: 114400782, 114406647.
  L-1-Pyrroline-3-hydroxy-5-carboxylate => Hydroxyproline. Hydroxyproline + NADP+ <=> L-1-Pyrroline-3-hydroxy-5-carboxylate + NADPH + H+ (R03293, EC 1.5.1.2). Catalysed by pyrroline-5-carboxylate reductase: 114400782, 114406647.
  L-4-Hydroxyglutamate semialdehyde => L-erythro-4-Hydroxyglutamate. L-erythro-4-Hydroxyglutamate + NADH + H+ <=> L-4-Hydroxyglutamate semialdehyde + NAD+ + H2O (R05051, EC 1.2.1.88). Catalysed by 1-pyrroline-5-carboxylate dehydrogenase: 114394037, 114411877, 114413789.
  L-erythro-4-Hydroxyglutamate => (4R)-4-Hydroxy-2-oxoglutarate. L-erythro-4-Hydroxyglutamate + 2-Oxoglutarate <=> (4R)-4-Hydroxy-2-oxoglutarate + L-Glutamate (R05052, EC 2.6.1.1). Catalysed by aspartate aminotransferase, chloroplastic: 114384719, 114392208; aspartate aminotransferase, cytoplasmic: 114409091, 114415119; aspartate aminotransferase, mitochondrial: 114416766, 114417089.
  L-1-Pyrroline-3-hydroxy-5-carboxylate => L-erythro-4-Hydroxyglutamate. L-1-Pyrroline-3-hydroxy-5-carboxylate + NAD+ + 2 H2O <=> L-erythro-4-Hydroxyglutamate + NADH + H+ (R04444, EC 1.2.1.88). Catalysed by 1-pyrroline-5-carboxylate dehydrogenase: 114394037, 114411877, 114413789.
  L-1-Pyrroline-3-hydroxy-5-carboxylate => L-erythro-4-Hydroxyglutamate. L-1-Pyrroline-3-hydroxy-5-carboxylate + NADP+ + 2 H2O <=> L-erythro-4-Hydroxyglutamate + NADPH + H+ (R04445, EC 1.2.1.88). Catalysed by 1-pyrroline-5-carboxylate dehydrogenase: 114394037, 114411877, 114413789.
  Peptide => L-Proline. Peptide + H2O <=> L-Proline + Peptide (R00135, EC 3.4.11.5). Catalysed by proline iminopeptidase: 114387952.

## Compounds on the reference map, across all species
Peptide; S-Adenosyl-L-methionine; Pyruvate; L-Glutamate; Glyoxylate; L-Arginine; L-Ornithine; Urea; Putrescine; L-Proline; Agmatine; Sarcosine; p-Coumaroyl-CoA; Creatine; Spermidine; 4-Aminobutanoate; Feruloyl-CoA; 5-Aminopentanoate; N-Carbamoylputrescine; L-Aspartate 4-semialdehyde; Nitric oxide; 4-Aminobutyraldehyde; Guanidinoacetate; Spermine; D-Proline; Creatinine; Homocarnosine; 1,3-Diaminopropane; 4-Guanidinobutanoate; N-Carbamoylsarcosine; 5-Amino-2-oxopentanoic acid; S-Adenosylmethioninamine; Hydroxyproline; L-Glutamate 5-semialdehyde; N-Acetyl-L-glutamate 5-semialdehyde; Nopaline; Phosphocreatine; N-Methylhydantoin; 4-Guanidinobutanal; N-Acetylputrescine; 4-Acetamidobutanoate; 4-Guanidinobutanamide; Phosphoguanidinoacetate; L-Glutamyl 5-phosphate; N2-Succinyl-L-arginine; Norspermidine; N2-Succinyl-L-ornithine; 1-Pyrroline-2-carboxylate; 5-Guanidino-2-oxopentanoate; (S)-1-Pyrroline-5-carboxylate; Octopine; L-1-Pyrroline-3-hydroxy-5-carboxylate; trans-3-Hydroxy-L-proline; N-Succinyl-L-glutamate; N-Succinyl-L-glutamate 5-semialdehyde; N(omega)-Hydroxyarginine; N4-Acetylaminobutanal; L-4-Hydroxyglutamate semialdehyde; L-Arginine phosphate; (4R)-4-Hydroxy-2-oxoglutarate; L-erythro-4-Hydroxyglutamate; Feruloylputrescine; gamma-L-Glutamylputrescine; gamma-Glutamyl-gamma-aminobutyraldehyde; 4-(L-gamma-Glutamylamino)butanoate; Carboxyspermidine; Carboxynorspermidine; p-Coumaroylputrescine; cis-3-Hydroxy-L-proline; N1-(3-Aminopropyl)agmatine; N1-[(S)-3-amino-3-carboxypropyl]agmatine

## Modules complete in this genome
  Polyamine biosynthesis, arginine => ornithine => putrescine (M00134)
  Proline biosynthesis, glutamate => proline (M00015)
  Proline degradation, proline => glutamate (M00970)
  Proline metabolism (M00972)

## Related pathways
  Citrate cycle (TCA cycle); Arginine biosynthesis; Alanine, aspartate and glutamate metabolism; Glycine, serine and threonine metabolism; Cysteine and methionine metabolism; Lysine degradation; beta-Alanine metabolism; D-Amino acid metabolism; Glutathione metabolism; Glyoxylate and dicarboxylate metabolism; Butanoate metabolism; Pantothenate and CoA biosynthesis; Tropane, piperidine and pyridine alkaloid biosynthesis
